Organism: Flintibacter KGMB00164, genome GCF_008727735.1 (Clostridia); 7 of 8 orthologous groups of one pathway present.

- UbiE, Ubiquinone/menaquinone biosynthesis C-methylase UbiE/MenG (COG2226): F3I61_RS03595 (WP_008980008.1, 256 aa), F3I61_RS08120 (WP_151075958.1, 273 aa)
- BioW, Pimeloyl-CoA synthetase (COG1424; EC 6.2.1.14): F3I61_RS13980 (WP_191905334.1, 246 aa)
- BioF, 7-keto-8-aminopelargonate synthetase (COG0156; EC 2.3.1.47): F3I61_RS13975 (WP_191905333.1, 389 aa)
- BioA, Adenosylmethionine-8-amino-7-oxononanoate aminotransferase (COG0161; EC 2.6.1.62): F3I61_RS10550 (WP_151076230.1, 395 aa)
- BioD, Dethiobiotin synthetase (COG0132; EC 6.3.3.3): F3I61_RS10555 (WP_151076231.1, 227 aa)
- BioB, Biotin synthase (COG0502; EC 2.8.1.6): F3I61_RS05220 (WP_020989551.1, 322 aa)
- BirA2, Biotin-protein ligase (COG0340; EC 6.3.4.15): F3I61_RS02630 (WP_151075388.1, 330 aa)
Not found in this genome: CypX (COG2124)

Pathway or system: Biotin biosynthesis.
